One subsystem of AGORA2 Faecalibacterium prausnitzii A2 165, a genome-scale metabolic model of Faecalibacterium prausnitzii A2 165, version 2.01: 5 reactions and 5 genes.

reaction | equation | compartment | EC | gene rule | PMID
Arogenate dehydrogenase (NAD+) | L-Arogenate + Nicotinamide adenine dinucleotide <=> Carbon dioxide + Nicotinamide adenine dinucleotide - reduced + L-tyrosine | cytosol | 1.3.1.43 | 411483.3.11_24.peg | -
Tyrosine Transaminase | 2-Oxoglutarate + L-tyrosine <=> 3-(4-hydroxyphenyl)pyruvate + L-glutamate | cytosol | 2.6.1.1, 2.6.1.5, 2.6.1.57, 2.6.1.9 | 411483.3.398_20.peg or 411483.3.542_21_16.peg or 411483.3.542_21_16.peg | -
prephenate dehydrogenase | Nicotinamide adenine dinucleotide + Prephenate => 3-(4-hydroxyphenyl)pyruvate + Carbon dioxide + Nicotinamide adenine dinucleotide - reduced | cytosol | 1.3.1.12 | 411483.3.11_24.peg | -
PrephenateNADP+ oxidoreductase(decarboxylating) | Nicotinamide adenine dinucleotide phosphate + Prephenate => 3-(4-hydroxyphenyl)pyruvate + Carbon dioxide + Nicotinamide adenine dinucleotide phosphate - reduced | cytosol | 1.3.1.13 | g.1372.peg.248 | -
Catechol O-Methyltransferase | S-Adenosyl-L-methionine + Tyramine => N-methyltyraminium + S-Adenosyl-L-homocysteine + proton | cytosol | 2.1.1.6 | g.1372.peg.1047 | -

Genes: 411483.3.11_24.peg, g.1372.peg.248, g.1372.peg.1047, 411483.3.398_20.peg, 411483.3.542_21_16.peg

Subsystem: Tyrosine metabolism